A KEGG organism pathway
Organism: Nostoc cf. commune (Prokaryotes > Bacteria > Cyanobacteriota > Nostoc)
The steps and any description are KEGG's general ones. This genome's genes are matched to them by orthology.
Only part of this genome's gene assignments is listed here.

Reactions:
Acetyl-CoA => Malonyl-CoA. ATP + Acetyl-CoA + HCO3- <=> ADP + Orthophosphate + Malonyl-CoA (R00742, EC 6.4.1.2). Catalysed by acetyl-CoA carboxylase, biotin carboxylase subunit: accC (ANSO36C_42660); acetyl-CoA carboxylase carboxyl transferase subunit alpha: accA (ANSO36C_19380); acetyl-CoA carboxylase carboxyl transferase subunit beta: accD (ANSO36C_53630); acetyl-CoA carboxylase biotin carboxyl carrier protein: accB (ANSO36C_25500).
Succinate <=> Fumarate. Quinone + Succinate <=> Hydroquinone + Fumarate (R02164, EC 1.3.5.1). Catalysed by succinate dehydrogenase flavoprotein subunit: sdhA (ANSO36C_11160); succinate dehydrogenase iron-sulfur subunit: ANSO36C_42710.
Acetyl-CoA => Pyruvate. 2 Reduced ferredoxin + Acetyl-CoA + CO2 + 2 H+ <=> 2 Oxidized ferredoxin + Pyruvate + CoA (R01196, EC 1.2.7.1). Catalysed by pyruvate-ferredoxin/flavodoxin oxidoreductase: nifJ (ANSO36C_19910).
Acetyl-CoA => Pyruvate. Pyruvate + CoA + Oxidized flavodoxin <=> Acetyl-CoA + CO2 + Reduced flavodoxin (R10866, EC 1.2.8.1). Catalysed by pyruvate-ferredoxin/flavodoxin oxidoreductase: nifJ.
Pyruvate => Phosphoenolpyruvate. ATP + Pyruvate + H2O <=> AMP + Phosphoenolpyruvate + Orthophosphate (R00199, EC 2.7.9.2). Catalysed by pyruvate, water dikinase: ANSO36C_02780, ANSO36C_41140, ANSO36C_46690.
Oxaloacetate => (S)-Malate. (S)-Malate + NAD+ <=> Oxaloacetate + NADH + H+ (R00342, EC 1.1.1.37). Catalysed by malate dehydrogenase: mdh (ANSO36C_22540).
Succinate => Succinyl-CoA. ATP + Succinate + CoA <=> ADP + Orthophosphate + Succinyl-CoA (R00405, EC 6.2.1.5). Catalysed by succinyl-CoA synthetase alpha subunit: sucD (ANSO36C_61770); succinyl-CoA synthetase beta subunit: sucC (ANSO36C_61760).
2-Oxoglutarate => Isocitrate. Isocitrate + NADP+ <=> 2-Oxoglutarate + CO2 + NADPH + H+ (R00267, EC 1.1.1.42). Catalysed by isocitrate dehydrogenase: icd (ANSO36C_54770).
10-Formyltetrahydrofolate => 5,10-Methenyltetrahydrofolate. 5,10-Methenyltetrahydrofolate + H2O <=> 10-Formyltetrahydrofolate + H+ (R01655, EC 3.5.4.9). Catalysed by methylenetetrahydrofolate dehydrogenase (NADP+) / methenyltetrahydrofolate cyclohydrolase: folD (ANSO36C_25240).
5,10-Methenyltetrahydrofolate => 5,10-Methylenetetrahydrofolate. 5,10-Methylenetetrahydrofolate + NADP+ <=> 5,10-Methenyltetrahydrofolate + NADPH (R01220, EC 1.5.1.5). Catalysed by methylenetetrahydrofolate dehydrogenase (NADP+) / methenyltetrahydrofolate cyclohydrolase: folD.
Acetyl phosphate <=> Acetate. ATP + Acetate <=> ADP + Acetyl phosphate (R00315, EC 2.7.2.1). Catalysed by acetate kinase: ackA (ANSO36C_15050).
Acetate => Acetyl-CoA. ATP + Acetate + CoA <=> AMP + Diphosphate + Acetyl-CoA (R00235, EC 6.2.1.1). Catalysed by acetyl-CoA synthetase: acsA (ANSO36C_18240).

The pathway described above: Carbon fixation pathways in prokaryotes - Nostoc cf. commune
KEGG pathway ncf00720
Class: Metabolism > Energy metabolism

Carbon fixation is an important pathway for autotrophs living in various environments. Plants and cyanobacteria fix CO2 as organic compounds using solar energy mainly by the reductive pentose phosphate cycle (also called Calvin cycle, Calvin-Benson cycle, or Calvin-Benson-Bassham cycle). There are, at least, five additional carbon fixation pathways known to exist in autotrophic bacteria and archaea, which differ in reducing compounds, energy source, and oxygen sensitivity of enzymes. (i) The reductive citric acid cycle (Arnon-Buchanan cycle) is found in microaerophiles and anaerobes, such as green sulfur bacteria. In one complete turn of this cycle, four molecules of CO2 are fixed by the enzymes that are sensitive to oxygen, resulting in the production of one molecule of oxaloacetate, which is itself an intermediate of the cycle. (ii) The reductive acetyl-CoA pathway (Wood-Ljungdahl pathway) is found in strictly anaerobic bacteria and archaea (Proteobacteria, Planctomycetes, Spirochaetes, and Euryarchaeota), some of which are methane-forming. A bifunctional enzyme, carbon monoxide dehydrogenase/acetyl-CoA synthase, catalyzes the reactions from CO2 to CO and from CO2 to a methyl group, and then to generate acetyl-CoA. (iii) The 3-hydroxypropionate bicycle is found in some green non-sulphur bacteria of the family Chloroflexaceae. In one complete turn of this bicycle, three molecules of bicarbonate are converted into one molecule of pyruvate. In addition, this bicycle provides the secondary benefit of useful intermediates for biosynthesis: acetyl-CoA, glyoxylate, and succinyl-CoA. (iv) The hydroxypropionate-hydroxybutyrate cycle is found in aerobic Crenarchaeota, Acidianus, Metallosphaera, and Sulfolobales. Some of the intermediates and the carboxylation reactions are the same as in the 3-hydroxypropionate bicycle. One complete turn of this cycle generates two molecules of acetyl-CoA, one of which is reutilized in the the cycle and the other is removed for cell material biosynthesis. (v) The dicarboxylate-hydroxybutyrate cycle was named after its intermediates: succinate (a kind of dicarboxylate) and hydroxybutyrate. This cycle has been found only in Ignicoccus hospitals, a strictly anaerobic hyperthermophilic archaea. Recent genome study suggests that this cycle may exist in Desulfurococcales (to which Ignicoccus belongs) and Thermoproteales (a taxon close to the origin of archaea). The first half of the cycle, from acetyl-CoA to succinate-CoA, corresponds to the reductive citric acid cycle and the latter half of the cycle, from succinate-CoA to two molecules of acetyl-CoA, corresponds to the hydroxypropionate-hydroxybutyrate cycle.
